Pathway: Lipoic acid metabolism - Maylandia zebra (zebra mbuna)
KEGG pathway mze00785
Organism: Maylandia zebra (zebra mbuna) (Eukaryotes > Animals > Fishes > other Teleostei)
Derived from the reference map by orthology, which does not show that the pathway is active here.
Class: Metabolism > Metabolism of cofactors and vitamins

[Pyruvate oxidation, pyruvate => acetyl-CoA (module M00307, complete in this genome)]
1) Pyruvate + Thiamin diphosphate => 2-(alpha-Hydroxyethyl)thiamine diphosphate. Pyruvate + Thiamin diphosphate <=> 2-(alpha-Hydroxyethyl)thiamine diphosphate + CO2 (R00014, EC 1.2.4.1). Catalysed by pyruvate dehydrogenase E1 component subunit alpha: 101465259, pdha1b (101466982), pdha1a (101470653); pyruvate dehydrogenase E1 component subunit beta: pdhb (101466790).
2) 2-(alpha-Hydroxyethyl)thiamine diphosphate + Enzyme N6-(lipoyl)lysine <=> [Dihydrolipoyllysine-residue acetyltransferase] S-acetyldihydrolipoyllysine + Thiamin diphosphate (R03270, EC 1.2.4.1). Catalysed by pyruvate dehydrogenase E1 component subunit alpha: 101465259, pdha1b, pdha1a; pyruvate dehydrogenase E1 component subunit beta: pdhb.
3) [Dihydrolipoyllysine-residue acetyltransferase] S-acetyldihydrolipoyllysine => Acetyl-CoA + Enzyme N6-(dihydrolipoyl)lysine. Acetyl-CoA + Enzyme N6-(dihydrolipoyl)lysine <=> CoA + [Dihydrolipoyllysine-residue acetyltransferase] S-acetyldihydrolipoyllysine (R02569, EC 2.3.1.12). Catalysed by pyruvate dehydrogenase E2 component (dihydrolipoyllysine-residue acetyltransferase): dlat (101483518).
  Alternative to steps 1-3: Pyruvate => Acetyl-CoA. Pyruvate + CoA + NAD+ <=> Acetyl-CoA + CO2 + NADH + H+ (R00209, EC 1.2.1.104). Catalysed by pyruvate dehydrogenase E1 component subunit alpha: 101465259, pdha1b, pdha1a; pyruvate dehydrogenase E1 component subunit beta: pdhb; dihydrolipoyl dehydrogenase: dld (101467432); pyruvate dehydrogenase E2 component (dihydrolipoyllysine-residue acetyltransferase): dlat.
4) Enzyme N6-(dihydrolipoyl)lysine <=> Enzyme N6-(lipoyl)lysine. Enzyme N6-(dihydrolipoyl)lysine + NAD+ <=> Enzyme N6-(lipoyl)lysine + NADH + H+ (R07618, EC 1.8.1.4). Catalysed by dihydrolipoyl dehydrogenase: dld.

[Glycine cleavage system (module M00621, complete in this genome)]
1) Glycine + Lipoylprotein <=> [Protein]-S8-aminomethyldihydrolipoyllysine + CO2 (R03425, EC 1.4.4.2). Catalysed by glycine cleavage system P protein (glycine dehydrogenase): gldc (101469452).
2) [Protein]-S8-aminomethyldihydrolipoyllysine + Tetrahydrofolate <=> Dihydrolipoylprotein + 5,10-Methylenetetrahydrofolate + Ammonia (R04125, EC 2.1.2.10). Catalysed by glycine cleavage system T protein (aminomethyltransferase): amt (101472448).
3) Dihydrolipoylprotein <=> Lipoylprotein. Dihydrolipoylprotein + NAD+ <=> Lipoylprotein + NADH + H+ (R03815, EC 1.8.1.4). Catalysed by dihydrolipoyl dehydrogenase: dld.
4) From the substrate of step 2: Glycine + Tetrahydrofolate => Ammonia + 5,10-Methylenetetrahydrofolate. Glycine + Tetrahydrofolate + NAD+ <=> 5,10-Methylenetetrahydrofolate + Ammonia + CO2 + NADH + H+ (R01221, EC 1.4.1.27). Catalysed by glycine cleavage system P protein (glycine dehydrogenase): gldc; dihydrolipoyl dehydrogenase: dld; glycine cleavage system T protein (aminomethyltransferase): amt; glycine cleavage system H protein: 101467897, gcshb (101479670).

[Lipoic acid biosynthesis, animals and bacteria, octanoyl-ACP => dihydrolipoyl-H => dihydrolipoyl-E2 (module M00883, complete in this genome)]
1) Octanoyl-[acp] => [Glycine cleavage system H]-N6-octanoyl-L-lysine. Octanoyl-[acp] + Glycine cleavage system H <=> [Glycine cleavage system H]-N6-octanoyl-L-lysine + Acyl-carrier protein (R12428, EC 2.3.1.181). Catalysed by lipoyl(octanoyl) transferase 2: lipt2 (101470800).
2) [Glycine cleavage system H]-N6-octanoyl-L-lysine => Dihydrolipoylprotein. [Glycine cleavage system H]-N6-octanoyl-L-lysine + [Fe-S] cluster scaffold protein carrying a [4Fe-4S]2+ cluster + 2 S-Adenosyl-L-methionine + 2 Reduced [2Fe-2S] ferredoxin + 8 H+ <=> Dihydrolipoylprotein + [Fe-S] cluster scaffold protein + 2 Hydrogen sulfide + 4 Fe2+ + 2 L-Methionine + 2 5'-Deoxyadenosine + 2 Oxidized [2Fe-2S] ferredoxin (R12424, EC 2.8.1.8). Catalysed by lipoyl synthase: lias (101477690).
3) Dihydrolipoylprotein => Enzyme N6-(dihydrolipoyl)lysine. Dihydrolipoylprotein + Lipoyl-carrier protein E2 <=> Glycine cleavage system H + Enzyme N6-(dihydrolipoyl)lysine (R12432, EC 2.3.1.204). Catalysed by lipoyltransferase 1: lipt1 (101485128).

[Lipoic acid biosynthesis, plants and bacteria, octanoyl-ACP => dihydrolipoyl-E2/H (module M00881, partly present)]
1) Octanoyl-[acp] => [Lipoyl-carrier protein E2]-N6-octanoyl-L-lysine. Octanoyl-[acp] + Lipoyl-carrier protein E2 <=> [Lipoyl-carrier protein E2]-N6-octanoyl-L-lysine + Acyl-carrier protein (R12427, EC 2.3.1.181). Catalysed by lipoyltransferase 1: lipt1.
2) [Lipoyl-carrier protein E2]-N6-octanoyl-L-lysine => Enzyme N6-(dihydrolipoyl)lysine. [Lipoyl-carrier protein E2]-N6-octanoyl-L-lysine + [Fe-S] cluster scaffold protein carrying a [4Fe-4S]2+ cluster + 2 S-Adenosyl-L-methionine + 2 Reduced [2Fe-2S] ferredoxin + 8 H+ <=> Enzyme N6-(dihydrolipoyl)lysine + [Fe-S] cluster scaffold protein + 2 Hydrogen sulfide + 4 Fe2+ + 2 L-Methionine + 2 5'-Deoxyadenosine + 2 Oxidized [2Fe-2S] ferredoxin (R12423, EC 2.8.1.8). Catalysed by lipoyl synthase: lias.
3) From the substrate of step 1: Octanoyl-[acp] => [Glycine cleavage system H]-N6-octanoyl-L-lysine. Reaction R12428 (lipt2), as in step 1 of module M00883.
4) [Glycine cleavage system H]-N6-octanoyl-L-lysine => Dihydrolipoylprotein. Reaction R12424 (lias), as in step 2 of module M00883.

[Further reactions]
  Links Enzyme N6-(dihydrolipoyl)lysine + 2-Methylpropanoyl-CoA and [Dihydrolipoyllysine-residue (2-methylpropanoyl)transferase] S-(2-methylpropanoyl)dihydrolipoyllysine. 2-Methylpropanoyl-CoA + Enzyme N6-(dihydrolipoyl)lysine <=> CoA + [Dihydrolipoyllysine-residue (2-methylpropanoyl)transferase] S-(2-methylpropanoyl)dihydrolipoyllysine (R02662, EC 2.3.1.168). Catalysed by 2-oxoisovalerate dehydrogenase E2 component (dihydrolipoyl transacylase): dbt (101468216).
  Links Enzyme N6-(dihydrolipoyl)lysine + (S)-2-Methylbutanoyl-CoA and [Dihydrolipoyllysine-residue (2-methylpropanoyl)transferase] S-(2-methylbutanoyl)dihydrolipoyllysine. (S)-2-Methylbutanoyl-CoA + Enzyme N6-(dihydrolipoyl)lysine <=> CoA + [Dihydrolipoyllysine-residue (2-methylpropanoyl)transferase] S-(2-methylbutanoyl)dihydrolipoyllysine (R03174, EC 2.3.1.168). Catalysed by 2-oxoisovalerate dehydrogenase E2 component (dihydrolipoyl transacylase): dbt.
  Links Enzyme N6-(dihydrolipoyl)lysine + 3-Methylbutanoyl-CoA and [Dihydrolipoyllysine-residue (2-methylpropanoyl)transferase] S-(3-methylbutanoyl)dihydrolipoyllysine. 3-Methylbutanoyl-CoA + Enzyme N6-(dihydrolipoyl)lysine <=> CoA + [Dihydrolipoyllysine-residue (2-methylpropanoyl)transferase] S-(3-methylbutanoyl)dihydrolipoyllysine (R04097, EC 2.3.1.168). Catalysed by 2-oxoisovalerate dehydrogenase E2 component (dihydrolipoyl transacylase): dbt.
  2-Oxoglutarate + Thiamin diphosphate => 3-Carboxy-1-hydroxypropyl-ThPP. 2-Oxoglutarate + Thiamin diphosphate <=> 3-Carboxy-1-hydroxypropyl-ThPP + CO2 (R00621, EC 1.2.4.2). Catalysed by 2-oxoglutarate dehydrogenase E1 component: ogdhl (101469737), ogdhb (101473303), ogdha (101476977).
  3-Carboxy-1-hydroxypropyl-ThPP + Enzyme N6-(lipoyl)lysine <=> [Dihydrolipoyllysine-residue succinyltransferase] S-succinyldihydrolipoyllysine + Thiamin diphosphate (R03316, EC 1.2.4.2). Catalysed by 2-oxoglutarate dehydrogenase E1 component: ogdhl, ogdhb, ogdha.
  Links Thiamin diphosphate + 3-Methyl-2-oxobutanoic acid and 2-Methyl-1-hydroxypropyl-ThPP. 3-Methyl-2-oxobutanoic acid + Thiamin diphosphate <=> 2-Methyl-1-hydroxypropyl-ThPP + CO2 (R07599, EC 1.2.4.4). Catalysed by 2-oxoisovalerate dehydrogenase E1 component subunit alpha: bckdha (101474711); 2-oxoisovalerate dehydrogenase E1 component subunit beta: bckdhb (101482476).
  Links 2-Methyl-1-hydroxypropyl-ThPP + Enzyme N6-(lipoyl)lysine and Thiamin diphosphate + [Dihydrolipoyllysine-residue (2-methylpropanoyl)transferase] S-(2-methylpropanoyl)dihydrolipoyllysine. 2-Methyl-1-hydroxypropyl-ThPP + Enzyme N6-(lipoyl)lysine <=> [Dihydrolipoyllysine-residue (2-methylpropanoyl)transferase] S-(2-methylpropanoyl)dihydrolipoyllysine + Thiamin diphosphate (R07600, EC 1.2.4.4). Catalysed by 2-oxoisovalerate dehydrogenase E1 component subunit alpha: bckdha; 2-oxoisovalerate dehydrogenase E1 component subunit beta: bckdhb.
  Links Thiamin diphosphate + 4-Methyl-2-oxopentanoate and 3-Methyl-1-hydroxybutyl-ThPP. 4-Methyl-2-oxopentanoate + Thiamin diphosphate <=> 3-Methyl-1-hydroxybutyl-ThPP + CO2 (R07601, EC 1.2.4.4). Catalysed by 2-oxoisovalerate dehydrogenase E1 component subunit alpha: bckdha; 2-oxoisovalerate dehydrogenase E1 component subunit beta: bckdhb.
  Links 3-Methyl-1-hydroxybutyl-ThPP + Enzyme N6-(lipoyl)lysine and Thiamin diphosphate + [Dihydrolipoyllysine-residue (2-methylpropanoyl)transferase] S-(3-methylbutanoyl)dihydrolipoyllysine. 3-Methyl-1-hydroxybutyl-ThPP + Enzyme N6-(lipoyl)lysine <=> [Dihydrolipoyllysine-residue (2-methylpropanoyl)transferase] S-(3-methylbutanoyl)dihydrolipoyllysine + Thiamin diphosphate (R07602, EC 1.2.4.4). Catalysed by 2-oxoisovalerate dehydrogenase E1 component subunit alpha: bckdha; 2-oxoisovalerate dehydrogenase E1 component subunit beta: bckdhb.
  Links Thiamin diphosphate + (S)-3-Methyl-2-oxopentanoic acid and 2-Methyl-1-hydroxybutyl-ThPP. (S)-3-Methyl-2-oxopentanoic acid + Thiamin diphosphate <=> 2-Methyl-1-hydroxybutyl-ThPP + CO2 (R07603, EC 1.2.4.4). Catalysed by 2-oxoisovalerate dehydrogenase E1 component subunit alpha: bckdha; 2-oxoisovalerate dehydrogenase E1 component subunit beta: bckdhb.
  Links 2-Methyl-1-hydroxybutyl-ThPP + Enzyme N6-(lipoyl)lysine and Thiamin diphosphate + [Dihydrolipoyllysine-residue (2-methylpropanoyl)transferase] S-(2-methylbutanoyl)dihydrolipoyllysine. 2-Methyl-1-hydroxybutyl-ThPP + Enzyme N6-(lipoyl)lysine <=> [Dihydrolipoyllysine-residue (2-methylpropanoyl)transferase] S-(2-methylbutanoyl)dihydrolipoyllysine + Thiamin diphosphate (R07604, EC 1.2.4.4). Catalysed by 2-oxoisovalerate dehydrogenase E1 component subunit alpha: bckdha; 2-oxoisovalerate dehydrogenase E1 component subunit beta: bckdhb.
  Thiamin diphosphate + 2-Oxoadipate => 4-Carboxy-1-hydroxybutyryl-ThPP. 2-Oxoadipate + Thiamin diphosphate <=> 4-Carboxy-1-hydroxybutyryl-ThPP + CO2 (R13166, EC 1.2.4.-). Catalysed by 2-oxoadipate dehydrogenase E1 component: dhtkd1 (101480158).
  4-Carboxy-1-hydroxybutyryl-ThPP + Enzyme N6-(lipoyl)lysine <=> [Dihydrolipoyllysine-residue succinyltransferase] S-glutaryldihydrolipoyllysine + Thiamin diphosphate (R13167, EC 1.2.4.-). Catalysed by 2-oxoadipate dehydrogenase E1 component: dhtkd1.
  [Dihydrolipoyllysine-residue succinyltransferase] S-glutaryldihydrolipoyllysine => Enzyme N6-(dihydrolipoyl)lysine + Glutaryl-CoA. Glutaryl-CoA + Enzyme N6-(dihydrolipoyl)lysine <=> CoA + [Dihydrolipoyllysine-residue succinyltransferase] S-glutaryldihydrolipoyllysine (R02571, EC 2.3.1.61). Catalysed by 2-oxoglutarate dehydrogenase E2 component (dihydrolipoamide succinyltransferase): dlst (101463781), dlst (101475697).
  [Dihydrolipoyllysine-residue succinyltransferase] S-succinyldihydrolipoyllysine => Succinyl-CoA + Enzyme N6-(dihydrolipoyl)lysine. Succinyl-CoA + Enzyme N6-(dihydrolipoyl)lysine <=> CoA + [Dihydrolipoyllysine-residue succinyltransferase] S-succinyldihydrolipoyllysine (R02570, EC 2.3.1.61). Catalysed by 2-oxoglutarate dehydrogenase E2 component (dihydrolipoamide succinyltransferase): dlst.
  Lipoyl-AMP => Enzyme N6-(lipoyl)lysine. Lipoyl-AMP + Lipoyl-carrier protein E2 <=> Enzyme N6-(lipoyl)lysine + AMP (R12450). Catalysed by lipoyltransferase 1: lipt1.

[Modules complete in this genome]
  Glycine cleavage system (M00621)
  Pyruvate oxidation, pyruvate => acetyl-CoA (M00307)
  Lipoic acid biosynthesis, eukaryotes, octanoyl-ACP => dihydrolipoyl-H (M00882)
  Lipoic acid biosynthesis, animals and bacteria, octanoyl-ACP => dihydrolipoyl-H => dihydrolipoyl-E2 (M00883)
